One subsystem of EMBL GEMs Tetragenococcus muriaticus DSM 15685, a genome-scale metabolic model of Tetragenococcus muriaticus DSM 15685: 13 reactions and 12 genes.
The model file names no subsystems; reactions are grouped by the subsystem or pathway that their identifiers have in BiGG, VMH, KEGG or MetaCyc, so a group may be only a fragment of its pathway.

1. Aspartate kinase, EC 2.7.2.4
   L-Aspartate + ATP <-> 4-Phospho-L-aspartate + ADP  (cytosol)
   Genes: WP_028790247.1

2. Aspartate-semialdehyde dehydrogenase, EC 1.2.1.11
   L-Aspartate 4-semialdehyde + Nicotinamide adenine dinucleotide phosphate + Phosphate <-> 4-Phospho-L-aspartate + H+ + Nicotinamide adenine dinucleotide phosphate - reduced  (cytosol)
   Genes: WP_028791103.1

3. L-allo-threonine dehydrogenase, EC 1.1.1.381
   L-Allo-threonine + Nicotinamide adenine dinucleotide phosphate <-> L-2-Amino-3-oxobutanoate + H+ + Nicotinamide adenine dinucleotide phosphate - reduced  (cytosol)
   Genes: WP_028790640.1

4. Homoserine dehydrogenase (NADPH), EC 1.1.1.3
   L-Homoserine + Nicotinamide adenine dinucleotide phosphate <-> L-Aspartate 4-semialdehyde + H+ + Nicotinamide adenine dinucleotide phosphate - reduced  (cytosol)
   Genes: WP_028789833.1

5. Dihydrodipicolinate synthase
   L-Aspartate 4-semialdehyde + Pyruvate -> 2,3-Dihydrodipicolinate + H+ + 2 H2O  (cytosol)
   Genes: WP_028789594.1

6. Dihydrodipicolinate reductase (NADPH), EC 1.3.1.26
   2,3-Dihydrodipicolinate + H+ + Nicotinamide adenine dinucleotide phosphate - reduced -> Nicotinamide adenine dinucleotide phosphate + 2,3,4,5-Tetrahydrodipicolinate  (cytosol)

7. Tetrahydrodipicolinate succinylase, EC 2.3.1.117
   H2O + Succinyl-CoA + 2,3,4,5-Tetrahydrodipicolinate -> Coenzyme A + N-Succinyl-2-L-amino-6-oxoheptanedioate  (cytosol)
   Genes: WP_028789593.1

8. Succinyldiaminopimelate transaminase, EC 2.6.1.17
   2-Oxoglutarate + N-Succinyl-LL-2,6-diaminoheptanedioate <-> L-Glutamate + N-Succinyl-2-L-amino-6-oxoheptanedioate  (cytosol)

9. Homoserine kinase, EC 2.7.1.39
   ATP + L-Homoserine -> ADP + H+ + O-Phospho-L-homoserine  (cytosol)
   Genes: WP_028789834.1

10. Threonine synthase, EC 4.2.3.1
   H2O + O-Phospho-L-homoserine -> Phosphate + L-Threonine  (cytosol)
   Genes: WP_028789411.1

11. Succinyl-diaminopimelate desuccinylase, EC 3.5.1.18
   H2O + N-Succinyl-LL-2,6-diaminoheptanedioate -> LL-2,6-Diaminoheptanedioate + Succinate  (cytosol)
   Genes: WP_028790693.1 or WP_028790838.1

12. Diaminopimelate epimerase, EC 5.1.1.7
   LL-2,6-Diaminoheptanedioate <-> Meso-2,6-Diaminoheptanedioate  (cytosol)
   Genes: WP_028789597.1

13. Diaminopimelate decarboxylase, EC 4.1.1.20
   Meso-2,6-Diaminoheptanedioate + H+ -> CO2 + L-Lysine  (cytosol)
   Genes: WP_028789596.1

Genes: WP_028791103.1, WP_028790247.1, WP_028790640.1, WP_028789596.1, WP_028789597.1, WP_028789594.1, WP_028789833.1, WP_028789834.1, WP_028790693.1, WP_028790838.1, WP_028789593.1, WP_028789411.1

Subsystem: Threonine and Lysine Metabolism